chorismate biosynthesis from 3-dehydroquinate

Organism: Aquilegia coerulea
Source: AcoeruleaCyc enzyme list, placed on PMN pathways by enzyme name (computationally predicted pathway/genome database)

Reactions in order:
1. 3-dehydroquinate => H2O + 3-dehydroshikimate (EC 4.2.1.10; 3-DEHYDROQUINATE-DEHYDRATASE-RXN)
   enzyme: 3-dehydroquinate dehydratase, encoded by Aqcoe5G074500, Aqcoe2G316100
2. H+ + 3-dehydroshikimate + NADPH => shikimate + NADP+ (EC 1.1.1.25; SHIKIMATE-5-DEHYDROGENASE-RXN)
   enzyme: shikimate dehydrogenase, encoded by Aqcoe2G315800, Aqcoe5G074500, Aqcoe2G316100, Aqcoe5G074400
3. shikimate + ATP => H+ + shikimate 3-phosphate + ADP (EC 2.7.1.71; SHIKIMATE-KINASE-RXN)
   enzyme: shikimate kinase, encoded by Aqcoe2G082200, Aqcoe6G050500, Aqcoe6G079600
4. shikimate 3-phosphate + phosphoenolpyruvate => 5-enolpyruvoyl-shikimate 3-phosphate + phosphate (EC 2.5.1.19; 2.5.1.19-RXN)
   enzyme: 3-phosphoshikimate 1-carboxyvinyltransferase, encoded by Aqcoe7G072600
5. 5-enolpyruvoyl-shikimate 3-phosphate => phosphate + chorismate (EC 4.2.3.5; CHORISMATE-SYNTHASE-RXN)
   enzyme: chorismate synthase, encoded by Aqcoe1G145200, Aqcoe1G145400

Genes (10): Aqcoe5G074500, Aqcoe2G316100, Aqcoe2G315800, Aqcoe5G074400, Aqcoe2G082200, Aqcoe6G050500, Aqcoe6G079600, Aqcoe7G072600, Aqcoe1G145200, Aqcoe1G145400

Identifier: PWY-6163
Pathway class: Chorismate Biosynthesis
Part of: chorismate biosynthesis I
Linked pathways: 3-dehydroquinate -> 3-dehydroquinate biosynthesis I
Evidence in the reference record: experimental

Summary (from the reference record of this pathway):
Background In this pathway chorismate is synthesized from 3-dehydroquinate. The pathway is found in prokaryotes (both bacteria and archaea) and several eukaryotes, including ascomycete fungi, apicomplexans, plants and algae [PMID 16963634]. However, it's starting point, 3-dehydroquinate, can be synthesized in different routes. In most microorganisms it is synthesized from D-erythrose 4-phosphate (see 3-dehydroquinate biosynthesis I), but the methanogens of the Euryarchaeota phylum utilize an alternative route [PMID 15182204] (see 3-dehydroquinate biosynthesis II (archaea)). Chorismate is an intermediate in the synthesis of the three aromatic amino acids: L-phenylalanine, L-tyrosine and L-tryptophan. These amino acids serve as substrates in other pathways for secondary metabolites such as alkaloids, flavonoids, lignin, coumarin, indole derivatives and other phenolic compounds [PMID 22296303]. Shikimate is an important intermediate in the chorismate biosynthetic pathway. It was first isolated from Japanese star anise. Shikimate is used for the production of some antiviral drugs used to halt the spread of the flu virus, but as a biosynthetic intermediate, it is usually not found in high concentrations in organisms. Shikimate can be easily harvested from the needles of several species of pine trees, and biosynthetic pathways in Escherichia coli have been enhanced to obtain sufficient amounts of the metabolite for commercial use. About this Pathway 3-deoxy-d-arabino-heptulosonate 7-phosphate synthase (DAHP synthase) catalyzes the condensation of phosphoenolpyruvate and D-erythrose 4-phosphate to form 3-deoxy-D-arabino-heptulosonate 7-phosphate (DAHP). It is a crucial enzyme that controls flux through the chorismate pathway in plants [PMID 22296303]. Three different isoforms of the enzyme encoded by aroF, aroG and aroH are expressed in Escherichia coli and these enzymes are subject to feedback inhibition by the aromatic amino acids produced [PMID 4884590]. 3-dehydroquinate synthase catalyzes the transformation of DAHP to 3-dehydroquinate (DHQ). While this reaction requires NAD as a cofactor, there is no net use of NAD as the reaction regenerates it. 3-dehydroquinate dehydratase hydrolyzes DHQ to 3-dehydroshikimate which is subsequently reduced to shikimate by shikimate dehydrogenase. Shikimate kinase catalyzes the fifth reaction in chorismate biosynthesis. The kinase forms a complex with the bifunctional DAHP synthase-chorismate mutase enzyme. The complex may serve as a regulatory unit [PMID 170268]. 5-enolpyruvoylshikimate-3-phosphate synthase catalyzes the penultimate step in chorismate biosynthesis. The synthase is activated by ammonium ions and exhibits allosteric behavior. Glyphosate (N-phosphonomethyl glycine) acts as a competitive inhibitor with respect to PEP and as a partial uncompetitive inhibitor with respect to shikimate 3-P [PMID 3111378, 7744055, 7589547]. Chorismate synthase acts in the shikimate pathway. It catalyses the conversion of 5-enolpyruvylshikimate 3-phosphate into chorismate, the key branch-point intermediate in aromatic biosynthesis.
